Exchange and demand reactions in unclassified Rhodospirillaceae (metagenomic species pangenome msp_0830)
Subsystem of Gut microbiome atlas model msp_0830, a genome-scale metabolic model of unclassified Rhodospirillaceae (metagenomic species pangenome msp_0830). It holds 121 reactions.

Boundary reactions, boundary, both ways: Cl-; Cu2+; Mg; Ca2+; H2O; H2; Fe2+; fe3; L-Alanine; L-Arginine; L-Asparagine; L-Aspartate; L-Cysteine; L-Glutamate; L-Glutamine; L-Histidine; L-Isoleucine; L-Leucine; L-Lysine; L-Methionine; L-Phenylalanine; L-Threonine; L-Tryptophan; L-Tyrosine; L-Valine; Glycine; L-Proline; Mn2+; Co2+; Folate; H+; Zn2+; L-Serine.

Boundary reactions, boundary, closed by default: Sulfate; NH3; Nitrite; O2; H2S; Amylotriose; BIOT; Cytidine; Cytosine; D-Alanine; Deoxyguanosine; Deoxyinosine; Deoxyuridine; D-Serine; Glycerol; GSH; Guanine; Homocysteine; L-Inositol; Ornithine; PPi; XAN; 5'-Deoxyadenosine; Cys-Gly; Maltohexaose; Methanol; N-Acetyl-D-glucosamine; Putrescine; Spermidine; Thiamin; Oxidized glutathione; Adenine; Nicotinamide; 4-Hydroxybenzoate; D-Glutamate; Siroheme; Menaquinone 7; 2-Demethylmenaquinone 8; Menaquinone 8; Ubiquinone-8; Neu5Ac; Nicotinamide ribonucleotide; 1,2-Diacyl-sn-glycerol dioctadecanoyl; D-Mannitol; Amylose; H2O2; Sulfite.

Boundary reactions, boundary, leaves the system: Biomass; Butyrate; D-Lactate; Ethanol; Formate; L-Lactate; Propionate; CO2; Acetate; Succinate; (S,S)-2,3-Butanediol; BDOH; Acetaldehyde; Acetoacetate; Fumarate; indol; Isovaleric acid.

Boundary reactions, boundary, enters the system: Phosphate; D-Glucose; Adenosine; AMP; Deoxyadenosine; Deoxycytidine; D-Ribose; Heme; HYXN; Inosine; LACT; Maltose; Niacin; Pyridoxal; Riboflavin; Thymidine; Thyminose; Uracil; Uridine; PAN; D-Fructose; D-Mannose; beta D-Galactose; Starch.